Vesicle trafficking > clathrin coated vesicle machinery > AP-4 vacuole cargo adaptor complex > small subunit sigma *(AP4S)
Solanum tuberosum, MapMan bin assignment (Mercator4 v7, UniTato)

Identifier: 22.5.5.4
Parent bin: Vesicle trafficking > clathrin coated vesicle machinery > AP-4 vacuole cargo adaptor complex

Genes assigned to this bin (1):
- Soltu.DM.05G014200
